oxidized GTP and dGTP detoxification

Organism: Zea mays CML228
Source: MaizeGDB_E2P2_CML228 E2P2 pathway table (computationally predicted pathway/genome database)

Identifier: PWY-6502
Synonyms: oxidized GTP and dGTP detoxification I; oxidized guanosine triphosphate and deoxyguanosine triphosphate detoxification I; 8-oxo-7,8-dihydro-guanosine-triphosphate and 8-oxo-7,8-dihydro-deoxyguanosine-triphosphate I
Pathway class: Metabolic Clusters; 8-oxo-GTP and 8-oxo-dGTP Detoxification
Evidence in the reference record: experimental

Summary (from the reference record of this pathway):
General background Maintenance of genomic and transcriptomic integrity is a vital goal of all organisms. Cells are often subjected to reactive oxygen species (ROS), such as hydroxyl radical, that can arise from due to oxidative stress, ionizing radiation, and certain aspects of normal cellular metabolism. These ROS can modify nucletide bases and cause problems during DNA replication and RNA transcription. This damage can occur on free nucleotides or in the context of DNA or RNA macromolecules. Organisms have evolved several strategies for trying to combat the damage that can be caused by oxidative stress, including this pathway that is involved in eliminating a source of potentially mutagenic nucleotides before they can be used for DNA replication or mRNA transcription. Oxidation of the free GTP and dGTP can occur spontaneously in cells when a hydroxyl radical attacks the C8 position of the purine base guanine [PMID 16863995]. If the 8-oxo-7,8-dihydro-2'-dGTP is incorporated into DNA, it can mispair with a C or an A and lead to G:C ->T:A or A:T -> C:G transversions respectively, although the A:T to C:G transversion seems to be more common in vivo ([PMID 1309939]). Similarly, an 8-oxo-7,8-dihydro-2'-GTP can be incorrectly incorporated opposite an adenosine residue during RNA transcription [PMID 17804481]. To prevent these errors, a Nudix hydrolase acts to remove a pyrophophate group from the oxidized nucelotides, thus, rendering them incompetent for incorporation into DNA or RNA. It is important to note that there is evidence from humans that 8-oxo-7,8-dihydro-2'-dGMP cannot be re-phosphorylated by the guanylate kinase enzyme [PMID 7819228]. Oxidized (d)GTP appears to be a potentially major source of genetic lesions. Both mutant E.coli and eukaryotes show marked increases in DNA and RNA errors when this pathway is blocked. And the errors caused by the failure of this pathway may be linked to cancer and other DNA-damage related diseases [PMID 1309939, 17804481]. About this pathway The ROS-induced steps shown in this pathway occur spontaneously. The subsequent de-toxification of the damaged free nucleotides is carried out by the members of the Nudix family of hydrolases. MutT from E.coli was the first characterized protein shown to have this protective pyrophosphatase activity [PMID 9311918]. Homologs of this protein have been functionally characterized in species as distantly related as humans [PMID 1332067], the yeast S. cerevisiae [PMID 15475388], and Arabidopsis plants [PMID 15878881, 17804481] suggesting that this is a widely conserved pathway for preventing genomic and transcriptomic errors in the presence of ROS. In humans, 8-oxo-dGMP is further degraded to 8-oxo-deoxyguanosine which can exit through the cell membrane, and end up in the urine where it is used as a diagnostic measurement of oxidative stress [PMID 7819228]. It is unclear what downstream steps are used to remove or recycle 8-oxo-GMP or 8-oxo-dGMP in other organisms.

Reaction steps:
1. GTP + 2 hydroxyl radical => 8-oxo-GTP + H2O (RXN-11409; spontaneous)
2. 8-oxo-GTP + H2O => H+ + 8-oxo-GMP + diphosphate (EC 3.6.1.55; RXN-11397)
   no enzyme is linked to this step in the database
3. dGTP + 2 hydroxyl radical => 8-oxo-dGTP + H2O (RXN-11410; spontaneous)
4. 8-oxo-dGTP + H2O => H+ + 8-oxo-dGMP + diphosphate (EC 3.6.1.55; RXN-11396)
   enzyme: 8-oxo-dGTP diphosphatase, encoded by Zm00022ab440860, Zm00022ab440900

Genes (2): Zm00022ab440860, Zm00022ab440900
